A KEGG organism pathway
Organism: Gordonia alkanivorans (Prokaryotes > Bacteria > Actinomycetota > Gordonia)
Projected from a reference pathway through KEGG orthologs, so not all of it need apply to this organism.

## Reactions
* Propanoyl-CoA <=> Propenoyl-CoA. Propanoyl-CoA + Oxygen <=> Propenoyl-CoA + Hydrogen peroxide (R12356, EC 1.3.3.6). Catalysed by acyl-CoA oxidase: C5O27_00195.
* Propenoyl-CoA <=> 3-Hydroxypropionyl-CoA. 3-Hydroxypropionyl-CoA <=> Propenoyl-CoA + H2O (R03045, EC 4.2.1.17). Catalysed by enoyl-CoA hydratase: C5O27_07320, C5O27_00920, C5O27_11145; 3-hydroxyacyl-CoA dehydrogenase / enoyl-CoA hydratase / 3-hydroxybutyryl-CoA epimerase: C5O27_06100.
* 3-Oxopropanoate => Acetyl-CoA. 3-Oxopropanoate + CoA + NAD+ <=> Acetyl-CoA + CO2 + NADH + H+ (R00705, EC 1.2.1.18, 1.2.1.27). Catalysed by malonate-semialdehyde dehydrogenase (acetylating) / methylmalonate-semialdehyde dehydrogenase: mmsA (C5O27_08460).
* 3-Oxopropanoate => Acetyl-CoA. 3-Oxopropanoate + CoA + NADP+ <=> Acetyl-CoA + CO2 + NADPH + H+ (R00706, EC 1.2.1.18). Catalysed by malonate-semialdehyde dehydrogenase (acetylating) / methylmalonate-semialdehyde dehydrogenase: mmsA.
* beta-Alanine <=> 3-Oxopropanoate. beta-Alanine + 2-Oxoglutarate <=> 3-Oxopropanoate + L-Glutamate (R00908, EC 2.6.1.19). Catalysed by 4-aminobutyrate aminotransferase: C5O27_07705.
* beta-Alanine => Pantothenate. ATP + (R)-Pantoate + beta-Alanine <=> AMP + Diphosphate + Pantothenate (R02473, EC 6.3.2.1). Catalysed by pantoate--beta-alanine ligase: C5O27_07990.
* L-Aspartate => beta-Alanine. L-Aspartate <=> beta-Alanine + CO2 (R00489, EC 4.1.1.11, 4.1.1.15). Catalysed by aspartate 1-decarboxylase: C5O27_07995; glutamate decarboxylase: C5O27_03105.
* 3-Ureidopropionate <=> beta-Alanine. 3-Ureidopropionate + H2O <=> beta-Alanine + CO2 + Ammonia (R00905, EC 3.5.1.6). Catalysed by beta-ureidopropionase: C5O27_15335.
* 3-Aminopropanal => beta-Alanine. 3-Aminopropanal + NAD+ + H2O <=> beta-Alanine + NADH + H+ (R00904, EC 1.2.1.3). Catalysed by aldehyde dehydrogenase (NAD+): C5O27_08705, C5O27_19820, C5O27_01825, C5O27_01930, C5O27_07060, C5O27_00625, C5O27_07415.
* 4-Aminobutyraldehyde => 4-Aminobutanoate. 4-Aminobutyraldehyde + NAD+ + H2O <=> 4-Aminobutanoate + NADH + H+ (R02549, EC 1.2.1.3). Catalysed by aldehyde dehydrogenase (NAD+): C5O27_08705, C5O27_19820, C5O27_01825, C5O27_01930, C5O27_07060, C5O27_00625, C5O27_07415.

Name of this pathway: beta-Alanine metabolism - Gordonia alkanivorans
KEGG pathway gav00410
Class: Metabolism > Metabolism of other amino acids
